Dolichyl-diphosphooligosaccharide biosynthesis

Organism: Triticum turgidum
Source: Plant Reactome R-TTU-1119573; GO: oligosaccharide biosynthetic process (GO:0009312)

Inferred computationally, by protein orthology, from the curated rice pathway; names of forms and residue numbers follow that pathway's proteins.

Part of: Carbohydrate metabolism

Steps, following the curated links (steps without a link are placed after those that make their inputs):

Step 1: (mannosyl)8-(N-acetylglucosaminyl)2-diphosphodolichol+dolichyl beta-D-mannosyl phosphate->(mannosyl)9-(N-acetylglucosaminyl)2-diphosphodolichol+dolichyl-phosphate
Reaction: (mannosyl)8-(N-acetylglucosaminyl)2-diphosphodolichol + dolichyl beta-D-mannosyl phosphate → (mannosyl)9-(N-acetylglucosaminyl)2-diphosphodolichol + dolichyl-phosphate
Takes place in: cytosol
Enzyme or catalyst: Mannosyltransferase II
Where:
  Mannosyltransferase II = any of Homologues of GPI mannosyltransferase 1 (LOC_OS03G46750.1), Homologues of Alg9-like mannosyltransferase protein (LOC_OS01G39810.1)
  Homologues of GPI mannosyltransferase 1 (LOC_OS03G46750.1) = any of TRITD5Bv1G189950, TRITD5Av1G196770
  Homologues of Alg9-like mannosyltransferase protein (LOC_OS01G39810.1) = any of TRITD5Bv1G167460, TRITD6Bv1G007860, TRITD6Av1G005520
Leads to: step 2

Step 2: (mannosyl)9-(N-acetylglucosaminyl)2-diphosphodolichol+dolichyl beta-D-glucosyl phosphate->glucosyl-(mannosyl)9-(N-acetylglucosaminyl)2-diphosphodolichol+dolichyl-phosphate
Reaction: (mannosyl)9-(N-acetylglucosaminyl)2-diphosphodolichol + DbGP → glucosyl-(mannosyl)9-(N-acetylglucosaminyl)2-diphosphodolichol + dolichyl-phosphate
Takes place in: cytosol
Enzyme or catalyst: Homologues of CSLA6 - cellulose synthase-like family A; mannan synthase (LOC_OS02G51060.1)
Where:
  DbGP = dolichyl beta-D-glucosyl phosphate
  Homologues of CSLA6 - cellulose synthase-like family A; mannan synthase (LOC_OS02G51060.1) = any of TRITD3Av1G267800, TRITD3Bv1G262540
Leads to: step 3

Step 3: glucosyl-(mannosyl)9-(N-acetylglucosaminyl)2-diphosphodolichol+dolichyl beta-D-glucosyl phosphate->(glucosyl)2(mannosyl)9-(N-acetylglucosaminyl)2-diphosphodolichol+dolichyl-phosphate
Reaction: glucosyl-(mannosyl)9-(N-acetylglucosaminyl)2-diphosphodolichol + DbGP → (glucosyl)2(mannosyl)9-(N-acetylglucosaminyl)2-diphosphodolichol + dolichyl-phosphate
Takes place in: cytosol
Enzyme or catalyst: Homologues of CSLA6 - cellulose synthase-like family A; mannan synthase (LOC_OS02G51060.1)

Step 4: mannosyl-(N-acetylglucosaminyl)2-diphosphodolichol+GDP-D-mannose->(mannosyl)2-(N-acetylglucosaminyl)2-diphosphodolichol+GDP
Reaction: mannosyl-(N-acetylglucosaminyl)2-diphosphodolichol + GDP-Man → (mannosyl)2-(N-acetylglucosaminyl)2-diphosphodolichol + GDP
Takes place in: cytosol
Enzyme or catalyst: Mannosyltransferase II, GDP-Man:Man(1)GlcNAc(2)-PP-Dol alpha-1,3-mannosyltransferase activity (EC 2.4.1.132)
Where:
  GDP-Man = GDP-alpha-D-mannose(2-)
Leads to: step 5

Step 5: (mannosyl)2-(N-acetylglucosaminyl)2-diphosphodolichol+GDP-D-mannose->(mannosyl)3-(N-acetylglucosaminyl)2-diphosphodolichol+GDP
Reaction: (mannosyl)2-(N-acetylglucosaminyl)2-diphosphodolichol + GDP-Man → (mannosyl)3-(N-acetylglucosaminyl)2-diphosphodolichol + GDP
Takes place in: cytosol
Enzyme or catalyst: Mannosyltransferase II

Step 6: (mannosyl)6-(N-acetylglucosaminyl)2-diphosphodolichol+dolichyl beta-D-mannosyl phosphate->(mannosyl)7-(N-acetylglucosaminyl)2-diphosphodolichol+dolichyl-phosphate
Reaction: (mannosyl)6-(N-acetylglucosaminyl)2-diphosphodolichol + dolichyl beta-D-mannosyl phosphate → (mannosyl)7-(N-acetylglucosaminyl)2-diphosphodolichol + dolichyl-phosphate
Takes place in: cytosol
Enzyme or catalyst: Mannosyltransferase II

Step 7: UDP-N-acetylglucosamine--dolichyl-phosphate N-acetylglucosaminephosphotransferase
Reaction: dolichyl-phosphate + UDP-GlcNAc → N-acetylglucosaminyl-diphosphodolichol + UMP
Takes place in: cytosol
Enzyme or catalyst: Homologues of UDP-N-acetylglucosamine--dolichyl-phosphate N-acetylglucosaminephosphotransferase (LOC_OS07G46640.1), UDP-N-acetylglucosamine-dolichyl-phosphate N-acetylglucosaminephosphotransferase activity (EC 2.7.8.15)
Where:
  UDP-GlcNAc = UDP-N-acetyl-alpha-D-glucosamine(2-)
  UMP = uridine 5'-monophosphate(2-)
  Homologues of UDP-N-acetylglucosamine--dolichyl-phosphate N-acetylglucosaminephosphotransferase (LOC_OS07G46640.1) = any of TRITD2Bv1G045900, TRITD2Av1G035840

Participating genes (9): TRITD2Av1G035840, TRITD2Bv1G045900, TRITD3Av1G267800, TRITD3Bv1G262540, TRITD5Av1G196770, TRITD5Bv1G167460, TRITD5Bv1G189950, TRITD6Av1G005520, TRITD6Bv1G007860